# Glycosphingolipid biosynthesis - globo and isoglobo series - Tetranychus urticae (two-spotted spider mite)
KEGG pathway tut00603
Organism: Tetranychus urticae (two-spotted spider mite) (Eukaryotes > Animals > other Arthropods > Chelicerates)
The steps and any description are KEGG's general ones. This genome's genes are matched to them by orthology.
Class: Metabolism > Glycan biosynthesis and metabolism

Reactions
Globoside => Globotriaosylceramide. H2O + Globoside <=> N-Acetyl-D-galactosamine + Globotriaosylceramide (R05963, EC 3.2.1.52). Catalysed by hexosaminidase: 107359110, 107360093, 107361750.
Forssman antigen => Globoside. H2O + Forssman antigen <=> N-Acetyl-D-galactosamine + Globoside (R05966, EC 3.2.1.49). Catalysed by alpha-N-acetylgalactosaminidase: 107359742, 107371157.
